Cell cycle organisation > organellar DNA replication > DNA primase and helicase (TWINKLE)
Malus domestica, MapMan bin assignment (PLAZA 5.0)

Identifier: 13.5.2
Parent bin: Cell cycle organisation > organellar DNA replication

Genes assigned to this bin (1):
- MD10G1243800
